# Chromatin organisation > post-translational histone modification > histone phosphorylation > protein kinase (Haspin)

Organism: Medicago truncatula
Source: MapMan bin assignment (PLAZA 5.0)

Genes assigned to this bin (1):
- Medtr7g111610

Identifier: 12.3.5.3
Parent bin: Chromatin organisation > post-translational histone modification > histone phosphorylation
